AMP biosynthesis via de novo pathway in Agrilactobacillus composti DSM 18527 = JCM 14202

Class: Purine metabolism. Proteins placed by automatic annotation (unreviewed entries).

Sub-pathway: AMP from IMP
Step 1 of 2: adenylosuccinate synthase (EC 6.3.4.4). Genes: purA (FC83_GL002192, A0A0R1Y1N1)
  IMP + L-aspartate + GTP = N(6)-(1,2-dicarboxyethyl)-AMP + GDP + phosphate + 2 H(+) [RHEA:15753]
Step 2 of 2: adenylosuccinate lyase (EC 4.3.2.2). Genes: FC83_GL000052 (A0A0R1Y8K6)
  N(6)-(1,2-dicarboxyethyl)-AMP = fumarate + AMP [RHEA:16853]
  (2S)-2-[5-amino-1-(5-phospho-beta-D-ribosyl)imidazole-4-carboxamido]succinate = 5-amino-1-(5-phospho-beta-D-ribosyl)imidazole-4-carboxamide + fumarate [RHEA:23920]
